# Prupe.1G372100 targets

Organism: Prunus persica
Source: PlantRegMap
Method: promoter motif matches that lie in conserved elements or pass the FunTFBS conservation filter

Targets with a functional binding site (FunTFBS) (214):
Prupe.1G018400, Prupe.1G026800, Prupe.1G049300, Prupe.1G057400, Prupe.1G060700, Prupe.1G086200, Prupe.1G113100, Prupe.1G123000, Prupe.1G135500, Prupe.1G137600, Prupe.1G176300, Prupe.1G179800, Prupe.1G193000, Prupe.1G222800, Prupe.1G237800, Prupe.1G240100, Prupe.1G244400, Prupe.1G252700, Prupe.1G261500, Prupe.1G262800, Prupe.1G265800, Prupe.1G271900, Prupe.1G300700, Prupe.1G305500, Prupe.1G312000,
Prupe.1G320300, Prupe.1G339700, Prupe.1G344700, Prupe.1G349200, Prupe.1G353100, Prupe.1G373600, Prupe.1G381600, Prupe.1G381700, Prupe.1G394700, Prupe.1G408500, Prupe.1G417900, Prupe.1G419900, Prupe.1G423700, Prupe.1G423900, Prupe.1G429500, Prupe.1G443200, Prupe.1G454400, Prupe.1G460200, Prupe.1G465600, Prupe.1G466500, Prupe.1G479100, Prupe.1G479200, Prupe.1G504300, Prupe.1G547600, Prupe.1G570900,
Prupe.1G585100, Prupe.2G020700, Prupe.2G027600, Prupe.2G039000, Prupe.2G072000, Prupe.2G095000, Prupe.2G145800, Prupe.2G154500, Prupe.2G159300, Prupe.2G177800, Prupe.2G185800, Prupe.2G198800, Prupe.2G211100, Prupe.2G237800, Prupe.2G254100, Prupe.2G270300, Prupe.2G272100, Prupe.2G279900, Prupe.2G284000, Prupe.2G285100, Prupe.2G309000, Prupe.2G311600, Prupe.2G324500, Prupe.2G325300, Prupe.2G325800,
Prupe.3G003100, Prupe.3G003400, Prupe.3G021700, Prupe.3G030100, Prupe.3G036000, Prupe.3G048200, Prupe.3G058800, Prupe.3G066700, Prupe.3G068500, Prupe.3G094900, Prupe.3G102100, Prupe.3G146300, Prupe.3G154900, Prupe.3G184700, Prupe.3G195900, Prupe.3G218300, Prupe.3G218400, Prupe.3G219700, Prupe.3G223400, Prupe.3G230500, Prupe.3G230600, Prupe.3G243400, Prupe.3G246100, Prupe.3G257000, Prupe.3G267800,
Prupe.3G273000, Prupe.3G277100, Prupe.3G294000, Prupe.3G308300, Prupe.3G315500, Prupe.4G002500, Prupe.4G023400, Prupe.4G034500, Prupe.4G047800, Prupe.4G049800, Prupe.4G050700, Prupe.4G058600, Prupe.4G067600, Prupe.4G093200, Prupe.4G101300, Prupe.4G101500, Prupe.4G102400, Prupe.4G105500, Prupe.4G108100, Prupe.4G110900, Prupe.4G116700, Prupe.4G137500, Prupe.4G165700, Prupe.4G174900, Prupe.4G180100,
Prupe.4G197600, Prupe.4G224400, Prupe.4G230600, Prupe.4G236400, Prupe.4G263300, Prupe.4G282400, Prupe.5G023500, Prupe.5G037500, Prupe.5G073800, Prupe.5G074400, Prupe.5G099200, Prupe.5G100000, Prupe.5G110200, Prupe.5G124500, Prupe.5G132700, Prupe.5G158900, Prupe.5G162200, Prupe.5G175700, Prupe.5G181600, Prupe.5G183600, Prupe.5G191200, Prupe.5G198000, Prupe.5G198600, Prupe.5G209900, Prupe.6G026700,
Prupe.6G046100, Prupe.6G056300, Prupe.6G061700, Prupe.6G067200, Prupe.6G073800, Prupe.6G086100, Prupe.6G087200, Prupe.6G096200, Prupe.6G152200, Prupe.6G158500, Prupe.6G173400, Prupe.6G192400, Prupe.6G194700, Prupe.6G213200, Prupe.6G220900, Prupe.6G231500, Prupe.6G238900, Prupe.6G245700, Prupe.6G247600, Prupe.6G268500, Prupe.6G270900, Prupe.6G277000, Prupe.6G279400, Prupe.6G314000, Prupe.6G334700,
Prupe.6G340100, Prupe.6G343900, Prupe.6G353300, Prupe.6G363000, Prupe.7G019600, Prupe.7G039400, Prupe.7G053200, Prupe.7G068900, Prupe.7G085600, Prupe.7G098100, Prupe.7G118900, Prupe.7G136500, Prupe.7G145200, Prupe.7G145300, Prupe.7G145400, Prupe.7G164800, Prupe.7G169700, Prupe.7G216200, Prupe.7G222100, Prupe.7G227100, Prupe.7G262000, Prupe.8G017900, Prupe.8G018000, Prupe.8G038000, Prupe.8G043000,
Prupe.8G050400, Prupe.8G086200, Prupe.8G086400, Prupe.8G087800, Prupe.8G119100, Prupe.8G156000, Prupe.8G169000, Prupe.8G178300, Prupe.8G207600, Prupe.8G225600, Prupe.8G236700, Prupe.8G249100, Prupe.8G258500, Prupe.8G265700

Targets with a motif in a conserved element (323):
Prupe.8G253300, Prupe.2G209000, Prupe.4G102300, Prupe.6G076500, Prupe.5G151800, Prupe.5G207400, Prupe.6G340800, Prupe.4G262500, Prupe.5G048500, Prupe.3G008500, Prupe.6G285800, Prupe.5G013800, Prupe.7G142000, Prupe.6G355300, Prupe.8G010400, Prupe.1G078100, Prupe.1G513000, Prupe.3G011300, Prupe.6G229100, Prupe.7G010700, Prupe.7G133200, Prupe.1G377000, Prupe.4G048700, Prupe.6G365300, Prupe.6G227600,
Prupe.4G198200, Prupe.2G256500, Prupe.1G459400, Prupe.1G060900, Prupe.4G068900, Prupe.1G530300, Prupe.4G137900, Prupe.1G398400, Prupe.6G015400, Prupe.6G356600, Prupe.6G065700, Prupe.6G001300, Prupe.6G312600, Prupe.1G415200, Prupe.1G381800, Prupe.2G205100, Prupe.4G285400, Prupe.1G475900, Prupe.5G179800, Prupe.2G057300, Prupe.6G192800, Prupe.4G071900, Prupe.2G260300, Prupe.5G180200, Prupe.5G233800,
Prupe.2G231300, Prupe.5G225800, Prupe.7G104000, Prupe.1G326300, Prupe.5G148700, Prupe.8G168200, Prupe.8G263100, Prupe.2G235200, Prupe.7G154700, Prupe.1G357100, Prupe.3G186300, Prupe.6G263700, Prupe.1G304100, Prupe.7G117700, Prupe.5G143700, Prupe.1G450100, Prupe.2G269900, Prupe.1G320900, Prupe.4G053400, Prupe.7G251600, Prupe.4G023500, Prupe.5G009100, Prupe.1G109600, Prupe.8G227900, Prupe.1G303900,
Prupe.5G168400, Prupe.3G212800, Prupe.1G529700, Prupe.5G021200, Prupe.6G245200, Prupe.7G104400, Prupe.6G042200, Prupe.3G126800, Prupe.1G421500, Prupe.1G030000, Prupe.4G217600, Prupe.3G253000, Prupe.6G086800, Prupe.1G274300, Prupe.6G015700, Prupe.4G013700, Prupe.4G011000, Prupe.5G244900, Prupe.8G224900, Prupe.4G182900, Prupe.7G121700, Prupe.2G196100, Prupe.1G138900, Prupe.8G206700, Prupe.8G250500,
Prupe.5G236400, Prupe.7G006000, Prupe.4G147900, Prupe.6G097500, Prupe.8G270700, Prupe.7G227200, Prupe.6G111400, Prupe.4G071600, Prupe.2G218100, Prupe.7G267500, Prupe.1G084500, Prupe.2G326300, Prupe.4G023000, Prupe.8G137800, Prupe.5G146600, Prupe.7G039300, Prupe.3G096000, Prupe.1G358900, Prupe.7G166500, Prupe.5G034300, Prupe.1G085700, Prupe.6G057400, Prupe.4G119800, Prupe.5G182700, Prupe.8G216500,
Prupe.7G097300, Prupe.6G113500, Prupe.4G126700, Prupe.7G140600, Prupe.6G181300, Prupe.5G210200, Prupe.4G220500, Prupe.6G232600, Prupe.6G116300, Prupe.5G240600, Prupe.1G513900, Prupe.3G293900, Prupe.1G212300, Prupe.5G241100, Prupe.6G078700, Prupe.1G034000, Prupe.8G091100, Prupe.1G458800, Prupe.7G191500, Prupe.6G101800, Prupe.4G051800, Prupe.1G401600, Prupe.6G083800, Prupe.1G222300, Prupe.4G099600,
Prupe.1G064300, Prupe.5G215000, Prupe.3G017700, Prupe.3G286100, Prupe.3G166000, Prupe.6G196600, Prupe.8G172400, Prupe.3G077000, Prupe.7G198600, Prupe.1G378600, Prupe.1G062300, Prupe.6G000100, Prupe.6G183200, Prupe.3G149200, Prupe.3G313500, Prupe.6G006900, Prupe.7G199300, Prupe.1G318300, Prupe.3G199600, Prupe.5G058200, Prupe.2G283300, Prupe.3G097900, Prupe.4G055300, Prupe.1G358500, Prupe.8G091900,
Prupe.7G213100, Prupe.8G010500, Prupe.3G265200, Prupe.1G178100, Prupe.1G097000, Prupe.2G073100, Prupe.6G035500, Prupe.6G071300, Prupe.7G059700, Prupe.4G000500, Prupe.7G223200, Prupe.7G054500, Prupe.6G120600, Prupe.3G178000, Prupe.1G262700, Prupe.2G300100, Prupe.3G150100, Prupe.7G211100, Prupe.3G314800, Prupe.2G230900, Prupe.6G029700, Prupe.5G190900, Prupe.1G391800, Prupe.7G257400, Prupe.1G267100,
Prupe.1G501500, Prupe.3G132900, Prupe.7G119200, Prupe.6G323000, Prupe.6G339800, Prupe.6G082200, Prupe.6G126000, Prupe.6G260300, Prupe.1G147900, Prupe.8G191500, Prupe.2G121200, Prupe.2G189700, Prupe.3G144600, Prupe.7G252100, Prupe.6G196000, Prupe.6G306600, Prupe.1G328300, Prupe.4G266700, Prupe.1G009500, Prupe.5G187000, Prupe.4G113300, Prupe.3G235900, Prupe.7G248400, Prupe.4G055100, Prupe.3G010800,
Prupe.7G058800, Prupe.6G114300, Prupe.2G241500, Prupe.2G136600, Prupe.3G283200, Prupe.8G077800, Prupe.2G277800, Prupe.3G215000, Prupe.7G201500, Prupe.8G016300, Prupe.6G021900, Prupe.4G211600, Prupe.3G198800, Prupe.3G212500, Prupe.7G222600, Prupe.5G063900, Prupe.1G514600, Prupe.3G292400, Prupe.6G037000, Prupe.7G100100, Prupe.8G095700, Prupe.6G050500, Prupe.2G093800, Prupe.5G062500, Prupe.3G112500,
Prupe.6G326600, Prupe.1G370800, Prupe.7G100200, Prupe.2G235500, Prupe.6G350300, Prupe.1G560100, Prupe.4G171100, Prupe.1G529600, Prupe.4G119300, Prupe.4G029300, Prupe.3G133500, Prupe.5G185700, Prupe.7G222500, Prupe.2G299400, Prupe.4G090900, Prupe.8G069000, Prupe.4G271000, Prupe.6G341300, Prupe.1G357000, Prupe.5G124600, Prupe.7G104500, Prupe.3G126400, Prupe.1G319900, Prupe.5G243300, Prupe.3G073400,
Prupe.1G210100, Prupe.6G192200, Prupe.6G249100, Prupe.4G008200, Prupe.1G144200, Prupe.7G268300, Prupe.2G203200, Prupe.3G122300, Prupe.2G315000, Prupe.7G174200, Prupe.4G065600, Prupe.5G014600, Prupe.1G303100, Prupe.7G162600, Prupe.4G075600, Prupe.4G250300, Prupe.3G313900, Prupe.3G251900, Prupe.4G279600, Prupe.7G137700, Prupe.7G246800, Prupe.7G168500, Prupe.2G319100, Prupe.2G003600, Prupe.7G154600,
Prupe.1G100700, Prupe.7G082100, Prupe.8G161300, Prupe.5G174400, Prupe.5G040900, Prupe.3G107300, Prupe.2G057400, Prupe.1G530100, Prupe.2G214000, Prupe.1G522800, Prupe.4G121100, Prupe.8G168300, Prupe.6G362000, Prupe.8G232500, Prupe.6G104300, Prupe.6G092600, Prupe.6G312000, Prupe.6G148600, Prupe.4G017800, Prupe.7G236900, Prupe.6G327600, Prupe.6G182400, Prupe.7G141900
